Translation factors in Nostoc punctiforme PCC 73102 ATCC 29133

Genome GCF_000020025.1 (Cyanobacteriota); 12 of 21 orthologous groups present.

- SUI1, Translation initiation factor 1 (eIF-1/SUI1) (COG0023): NPUN_RS21070 (WP_012410518.1, 115 aa)
- TufA, Translation elongation factor EF-Tu, a GTPase (COG0050): NPUN_RS19630 (WP_012410239.1, 409 aa)
- Pth, Peptidyl-tRNA hydrolase (COG0193; EC 3.1.1.29): NPUN_RS21800 (WP_012410657.1, 213 aa)
  an N-acyl-L-alpha-aminoacyl-tRNA + H2O = an N-acyl-L-amino acid + a tRNA + H(+)
- PrfA, Protein chain release factor RF1 (COG0216): NPUN_RS22015 (WP_012410696.1, 365 aa)
- Efp, Translation elongation factor P (EF-P)/translation initiation factor 5A (eIF-5A) (COG0231): NPUN_RS02260 (WP_012407245.1, 185 aa)
- Tsf, Translation elongation factor EF-Ts (COG0264): NPUN_RS28170 (WP_012411818.1, 314 aa)
- InfC, Translation initiation factor IF-3 (COG0290): NPUN_RS18185 (WP_012409964.1, 144 aa), NPUN_RS29970 (WP_012412157.1, 144 aa), NPUN_RS32480 (WP_012412604.1, 177 aa), NPUN_RS34915 (WP_272913987.1, 155 aa), NPUN_RS35605 (WP_083782513.1, 168 aa)
- FusA, Translation elongation factor EF-G, a GTPase (COG0480): NPUN_RS19625 (WP_012410238.1, 692 aa), NPUN_RS25595 (WP_012411354.1, 682 aa)
- InfB, Translation initiation factor IF-2, a GTPase (COG0532): NPUN_RS29235 (WP_012412014.1, 1056 aa)
- PrfB, Protein chain release factor PrfB (COG1186): NPUN_RS06840 (WP_148220259.1, 373 aa), NPUN_RS32265 (WP_012412564.1, 138 aa), NPUN_RS41630 (WP_167315585.1, 50 aa)
- eRF1, Peptide chain release factor 1 (eRF1) (COG1503): NPUN_RS31320 (WP_012412390.1, 390 aa)
- PrfC, Peptide chain release factor RF-3 (COG4108): NPUN_RS19430 (WP_012410201.1, 542 aa)
Not found in this genome: InfA (COG0361), SUI2 (COG1093), GCD2 (COG1184), GCD7 (COG1601), TIF6 (COG1976), EFB1 (COG2092), SelB (COG3276), TEF1 (COG5256), GCD11 (COG5257)
